Organism: Neobacillus mesonae. Proteins placed by automatic annotation (unreviewed entries).

Sub-pathway: S-methyl-5-thio-alpha-D-ribose 1-phosphate from S-methyl-5'-thioadenosine (hydrolase route)
Step 1 of 2: adenosylhomocysteine nucleosidase (EC 3.2.2.9); methylthioadenosine nucleosidase (EC 3.2.2.16). Genes: mtnN (CHR53_20365, A0A3Q9QWL2)
  S-methyl-5'-thioadenosine + H2O = 5-(methylsulfanyl)-D-ribose + adenine [RHEA:13617]
  5'-deoxyadenosine + H2O = 5-deoxy-D-ribose + adenine [RHEA:29859]
  S-adenosyl-L-homocysteine + H2O = S-(5-deoxy-D-ribos-5-yl)-L-homocysteine + adenine [RHEA:17805]

Pathway: L-methionine biosynthesis via salvage pathway (amino-acid biosynthesis) in Neobacillus mesonae.
